Folate biosynthesis - Limnobacter profundi
KEGG pathway limn00790
Organism: Limnobacter profundi (Prokaryotes > Bacteria > Betaproteobacteria > Limnobacter)
Genes are placed on KEGG's reference pathway by orthology. The organism may not use every step.
Class: Metabolism > Metabolism of cofactors and vitamins

[Tetrahydrofolate biosynthesis, GTP => THF (module M00126, complete in this genome)]
(1) GTP => Formamidopyrimidine nucleoside triphosphate. GTP + H2O <=> Formamidopyrimidine nucleoside triphosphate (R00428, EC 3.5.4.16). Catalysed by GTP cyclohydrolase IB: HKT17_03420, HKT17_10910.
(2) Formamidopyrimidine nucleoside triphosphate => 2,5-Diaminopyrimidine nucleoside triphosphate. Formamidopyrimidine nucleoside triphosphate + H2O <=> 2,5-Diaminopyrimidine nucleoside triphosphate + Formate (R05046, EC 3.5.4.16). Catalysed by GTP cyclohydrolase IB: HKT17_03420, HKT17_10910.
(3) 2,5-Diaminopyrimidine nucleoside triphosphate <=> 2,5-Diamino-6-(5'-triphosphoryl-3',4'-trihydroxy-2'-oxopentyl)-amino-4-oxopyrimidine (R05048, EC 3.5.4.16). Catalysed by GTP cyclohydrolase IB: HKT17_03420, HKT17_10910.
(4) 2,5-Diamino-6-(5'-triphosphoryl-3',4'-trihydroxy-2'-oxopentyl)-amino-4-oxopyrimidine => 7,8-Dihydroneopterin 3'-triphosphate. 7,8-Dihydroneopterin 3'-triphosphate + H2O <=> 2,5-Diamino-6-(5'-triphosphoryl-3',4'-trihydroxy-2'-oxopentyl)-amino-4-oxopyrimidine (R04639, EC 3.5.4.16). Catalysed by GTP cyclohydrolase IB: HKT17_03420, HKT17_10910.
(5) 7,8-Dihydroneopterin 3'-triphosphate => Dihydroneopterin phosphate. 7,8-Dihydroneopterin 3'-triphosphate + H2O <=> Dihydroneopterin phosphate + Diphosphate (R04638, EC 3.6.1.67). Catalysed by dihydroneopterin triphosphate diphosphatase: nudB (HKT17_02145).
(6) Dihydroneopterin phosphate => 7,8-Dihydroneopterin. Reaction R04621. No gene is listed for this step.
  Alternative to steps 5-6: 7,8-Dihydroneopterin 3'-triphosphate => 7,8-Dihydroneopterin. 7,8-Dihydroneopterin 3'-triphosphate + 3 H2O <=> 7,8-Dihydroneopterin + 3 Orthophosphate (R04620, EC 3.1.3.1). Catalysed by alkaline phosphatase D: HKT17_00240, HKT17_01385, HKT17_08460.
(7) 7,8-Dihydroneopterin => 6-(Hydroxymethyl)-7,8-dihydropterin. 7,8-Dihydroneopterin <=> Glycolaldehyde + 6-(Hydroxymethyl)-7,8-dihydropterin (R03504, EC 4.1.2.25). Catalysed by 7,8-dihydroneopterin aldolase/epimerase/oxygenase: HKT17_01625.
(8) 6-(Hydroxymethyl)-7,8-dihydropterin => 6-Hydroxymethyl-7,8-dihydropterin diphosphate. ATP + 6-(Hydroxymethyl)-7,8-dihydropterin <=> AMP + 6-Hydroxymethyl-7,8-dihydropterin diphosphate (R03503, EC 2.7.6.3). Catalysed by 2-amino-4-hydroxy-6-hydroxymethyldihydropteridine diphosphokinase: folK (HKT17_11605).
(9) From the product of step 7: 6-(Hydroxymethyl)-7,8-dihydropterin => Dihydropteroate. 6-(Hydroxymethyl)-7,8-dihydropterin + 4-Aminobenzoate <=> Dihydropteroate + H2O (R03066, EC 2.5.1.15). Catalysed by dihydropteroate synthase: folP (HKT17_03660).
(10) From the product of step 8: 6-Hydroxymethyl-7,8-dihydropterin diphosphate => Dihydropteroate. 6-Hydroxymethyl-7,8-dihydropterin diphosphate + 4-Aminobenzoate <=> Diphosphate + Dihydropteroate (R03067, EC 2.5.1.15). Catalysed by dihydropteroate synthase: folP.
(11) Dihydropteroate => Dihydrofolate. ATP + Dihydropteroate + L-Glutamate <=> ADP + Orthophosphate + Dihydrofolate (R02237, EC 6.3.2.12, 6.3.2.17). Catalysed by dihydrofolate synthase / folylpolyglutamate synthase: folC (HKT17_06950).
(12) Dihydrofolate <=> Tetrahydrofolate. Tetrahydrofolate + NAD+ <=> Dihydrofolate + NADH + H+ (R00936, EC 1.5.1.3). Catalysed by dihydrofolate reductase: HKT17_06405. Alternatively: Tetrahydrofolate + NADP+ <=> Dihydrofolate + NADPH + H+ (R00939, EC 1.5.1.3). Catalysed by dihydrofolate reductase: HKT17_06405.

[PreQ1 biosynthesis, GTP => 7-Aminomethyl-7-deazaguanine (module M00988, complete in this genome)]
(1) GTP => Formamidopyrimidine nucleoside triphosphate. Reaction R00428 (HKT17_03420, HKT17_10910), as in step 1 of module M00126.
(2) Formamidopyrimidine nucleoside triphosphate => 2,5-Diaminopyrimidine nucleoside triphosphate. Reaction R05046 (HKT17_03420, HKT17_10910), as in step 2 of module M00126.
(3) 2,5-Diaminopyrimidine nucleoside triphosphate => 2,5-Diamino-6-(5'-triphosphoryl-3',4'-trihydroxy-2'-oxopentyl)-amino-4-oxopyrimidine. Reaction R05048 (HKT17_03420, HKT17_10910), as in step 3 of module M00126.
(4) 2,5-Diamino-6-(5'-triphosphoryl-3',4'-trihydroxy-2'-oxopentyl)-amino-4-oxopyrimidine => 7,8-Dihydroneopterin 3'-triphosphate. Reaction R04639 (HKT17_03420, HKT17_10910), as in step 4 of module M00126.
(5) 7,8-Dihydroneopterin 3'-triphosphate => 6-Carboxy-5,6,7,8-tetrahydropterin. 7,8-Dihydroneopterin 3'-triphosphate + H2O <=> 6-Carboxy-5,6,7,8-tetrahydropterin + Acetaldehyde + Triphosphate (R09959, EC 4.1.2.50). Catalysed by 6-pyruvoyltetrahydropterin/6-carboxytetrahydropterin synthase: HKT17_02890.
(6) 6-Carboxy-5,6,7,8-tetrahydropterin => 7-Carboxy-7-carbaguanine. 6-Carboxy-5,6,7,8-tetrahydropterin <=> 7-Carboxy-7-carbaguanine + Ammonia (R10002, EC 4.3.99.3). Catalysed by 7-carboxy-7-deazaguanine synthase: queE (HKT17_02885).
(7) 7-Carboxy-7-carbaguanine => 7-Cyano-7-carbaguanine. 2 ATP + Ammonia + 7-Carboxy-7-carbaguanine <=> 2 AMP + 2 Diphosphate + 7-Cyano-7-carbaguanine (R09978, EC 6.3.4.20). Catalysed by 7-cyano-7-deazaguanine synthase: queC (HKT17_09335).
(8) 7-Cyano-7-carbaguanine => 7-Aminomethyl-7-carbaguanine. 7-Aminomethyl-7-carbaguanine + 2 NADP+ <=> 7-Cyano-7-carbaguanine + 2 NADPH + 2 H+ (R07605, EC 1.7.1.13). Catalysed by 7-cyano-7-deazaguanine reductase: queF (HKT17_07895).

[Molybdenum cofactor biosynthesis, GTP => molybdenum cofactor (module M00880, complete in this genome)]
(1) GTP => (8S)-3',8-Cyclo-7,8-dihydroguanosine 5'-triphosphate. GTP + S-Adenosyl-L-methionine + Reduced acceptor <=> (8S)-3',8-Cyclo-7,8-dihydroguanosine 5'-triphosphate + 5'-Deoxyadenosine + L-Methionine + Acceptor (R09394, EC 4.1.99.22). Catalysed by GTP 3',8-cyclase: moaA (HKT17_07180).
(2) (8S)-3',8-Cyclo-7,8-dihydroguanosine 5'-triphosphate => Precursor Z. (8S)-3',8-Cyclo-7,8-dihydroguanosine 5'-triphosphate + H2O <=> Precursor Z + Diphosphate (R11372, EC 4.6.1.17). Catalysed by cyclic pyranopterin monophosphate synthase: moaC (HKT17_11440).
(3) Precursor Z => Molybdopterin. Precursor Z + 2 Thiocarboxy-[sulfur-carrier protein] <=> Molybdopterin + 2 Sulfur-carrier protein (R09395, EC 2.8.1.12). Catalysed by molybdopterin synthase catalytic subunit: moaE (HKT17_06305).
(4) Molybdopterin => Adenylated molybdopterin. ATP + Molybdopterin <=> Diphosphate + Adenylated molybdopterin (R09726, EC 2.7.7.75). Catalysed by molybdopterin adenylyltransferase: mog (HKT17_08070).
(5) Adenylated molybdopterin => Molybdoenzyme molybdenum cofactor. Adenylated molybdopterin + Molybdate <=> Molybdoenzyme molybdenum cofactor + AMP + H2O (R09735, EC 2.10.1.1). Catalysed by molybdopterin molybdotransferase: HKT17_06295, HKT17_07165.

[Further reactions]
  GTP => 2,5-Diamino-6-(5-phospho-D-ribosylamino)pyrimidin-4(3H)-one. GTP + 4 H2O <=> Formate + 2,5-Diamino-6-(5-phospho-D-ribosylamino)pyrimidin-4(3H)-one + 2 Orthophosphate (R00425, EC 3.5.4.25). Catalysed by 3,4-dihydroxy 2-butanone 4-phosphate synthase / GTP cyclohydrolase II: ribB (HKT17_11495).
  7,8-Dihydroneopterin 3'-triphosphate => 6-Pyruvoyltetrahydropterin. 7,8-Dihydroneopterin 3'-triphosphate <=> 6-Pyruvoyltetrahydropterin + Triphosphate (R04286, EC 4.2.3.12). Catalysed by 6-pyruvoyltetrahydropterin/6-carboxytetrahydropterin synthase: HKT17_02890.
  7,8-Dihydroneopterin => 7,8-Dihydroxanthopterin. 7,8-Dihydroneopterin + Oxygen <=> 7,8-Dihydroxanthopterin + Formate + Glycolaldehyde (R11037, EC 1.13.11.81). Catalysed by 7,8-dihydroneopterin aldolase/epimerase/oxygenase: HKT17_01625.
  7,8-Dihydroneopterin <=> 7,8-Dihydromonapterin (R11073, EC 5.1.99.8). Catalysed by 7,8-dihydroneopterin aldolase/epimerase/oxygenase: HKT17_01625.
  Dihydrofolate <=> Folate. Dihydrofolate + NAD+ <=> Folate + NADH + H+ (R02235, EC 1.5.1.3). Catalysed by dihydrofolate reductase: HKT17_06405.
  Folate => Tetrahydrofolate. Tetrahydrofolate + 2 NAD+ <=> Folate + 2 NADH + 2 H+ (R00937, EC 1.5.1.3). Catalysed by dihydrofolate reductase: HKT17_06405.
  Tetrahydrofolate <=> THF-L-glutamate. ATP + Tetrahydrofolate + L-Glutamate <=> ADP + Orthophosphate + THF-L-glutamate (R00942, EC 6.3.2.17). Catalysed by dihydrofolate synthase / folylpolyglutamate synthase: folC.
  Folate => Tetrahydrofolate. Tetrahydrofolate + 2 NADP+ <=> Folate + 2 NADPH + 2 H+ (R00940, EC 1.5.1.3). Catalysed by dihydrofolate reductase: HKT17_06405.
  Dihydrofolate <=> Folate. Dihydrofolate + NADP+ <=> Folate + NADPH + H+ (R02236, EC 1.5.1.3). Catalysed by dihydrofolate reductase: HKT17_06405.
  4a-Hydroxytetrahydrobiopterin => Dihydrobiopterin. 4a-Hydroxytetrahydrobiopterin <=> Dihydrobiopterin + H2O (R04734, EC 4.2.1.96). Catalysed by 4a-hydroxytetrahydrobiopterin dehydratase: HKT17_12025.
  7,8-Dihydrobiopterin => Tetrahydrobiopterin. Tetrahydrobiopterin + NADP+ <=> 7,8-Dihydrobiopterin + NADPH + H+ (R11765, EC 1.5.1.3). Catalysed by dihydrofolate reductase: HKT17_06405.
  Molybdoenzyme molybdenum cofactor => Guanylyl molybdenum cofactor. Molybdoenzyme molybdenum cofactor + GTP <=> Guanylyl molybdenum cofactor + Diphosphate (R11581, EC 2.7.7.77). Catalysed by molybdenum cofactor guanylyltransferase: mobA (HKT17_07170).
  Molybdoenzyme molybdenum cofactor => Cytidylyl molybdenum cofactor. Molybdoenzyme molybdenum cofactor + CTP <=> Cytidylyl molybdenum cofactor + Diphosphate (R11582, EC 2.7.7.76). Catalysed by molybdenum cofactor cytidylyltransferase: HKT17_14840.
  Chorismate => 4-Amino-4-deoxychorismate. Chorismate + L-Glutamine <=> 4-Amino-4-deoxychorismate + L-Glutamate (R01716, EC 2.6.1.85). Catalysed by para-aminobenzoate synthetase / 4-amino-4-deoxychorismate lyase: HKT17_11895.
  4-Amino-4-deoxychorismate => 4-Aminobenzoate. 4-Amino-4-deoxychorismate <=> 4-Aminobenzoate + Pyruvate (R05553, EC 4.1.3.38). Catalysed by para-aminobenzoate synthetase / 4-amino-4-deoxychorismate lyase: HKT17_11895.
  THF-polyglutamate <=> THF-polyglutamate. ATP + THF-polyglutamate(n) + L-Glutamate <=> ADP + Orthophosphate + THF-polyglutamate(n+1) (R04241, EC 6.3.2.17). Catalysed by dihydrofolate synthase / folylpolyglutamate synthase: folC.

[Modules complete in this genome]
  Tetrahydrofolate biosynthesis, GTP => THF (M00126)
  Molybdenum cofactor biosynthesis, GTP => molybdenum cofactor (M00880)
  PreQ1 biosynthesis, GTP => 7-Aminomethyl-7-deazaguanine (M00988)
